Organism: Populus trichocarpa
Source: PoplarCyc Gramene table (computationally predicted pathway/genome database)

Reaction steps:
1. Cd2+ [in] + ATP [in] + H2O [in] => Cd2+ [out] + ADP [in] + phosphate [in] + H+ [in] (EC 7.2.2.21)
   enzyme: Cd2+-exporting ATPase, encoded by GDPS-46130, GDPS-46129, GDPS-46126, GDPS-53343, GDPS-46127, GDPS-50534, GDPS-47347, GDPS-49481, GDPS-46131

Genes (9): GDPS-46130, GDPS-46129, GDPS-46126, GDPS-53343, GDPS-46127, GDPS-50534, GDPS-47347, GDPS-49481, GDPS-46131

This is the pathway cadmium transport I

Identifier: PWY-6213
Pathway class: Transport
Evidence in the reference record: experimental
References: PMID 15013746

Summary (from the reference record of this pathway):
Note: The existence of this pathway has been computationally predicted in more than one plant species. The set of predicted target species can be identified by clicking on the computer icon in the upper right corner of the pathway page and reading the CURATOR11 references. Preliminary reviews by PMN curators, based on various criteria, indicate that the pathway might be relevant in the predicted target species. Nevertheless, experimental evidence to support the existence of this pathway in these species was not found through a literature scan. Summary from MetaCyc: Heavy metal transporters are involved acquisition and compartmentation, metal absorption and detoxication. In food crops and economically important plants the excess accumulation of heavy metals is a severe problem and affects yields. On the other hand plants are used to remove excess metal contamination from soils in a process called bioremediation [PMID 15013746]. This pathway describes the transporter involved in the transport of Cd2+.
